Urea degradation in Actinoplanes friuliensis DSM 7358

Class: Nitrogen metabolism. Proteins placed by automatic annotation (unreviewed entries).

Sub-pathway: CO(2) and NH(3) from urea (urease route)
Step 1 of 1: urease (EC 3.5.1.5). Genes: ureC (AFR_30915, U5W5F4), ureB (AFR_30910, U5W601), ureA (AFR_30905, U5W927)
  urea + 2 H2O + H(+) = hydrogencarbonate + 2 NH4(+) [RHEA:20557]
